AMP biosynthesis via de novo pathway in Corchorus olitorius

Class: Purine metabolism. Proteins placed by automatic annotation (unreviewed entries).

Sub-pathway: AMP from IMP
Step 1 of 2: adenylosuccinate synthase (EC 6.3.4.4). Genes: PURA (COLO4_28669, A0A1R3HIY5)
  IMP + L-aspartate + GTP = N(6)-(1,2-dicarboxyethyl)-AMP + GDP + phosphate + 2 H(+) [RHEA:15753]
Step 2 of 2: adenylosuccinate lyase (EC 4.3.2.2). Genes: COLO4_25670 (A0A1R3I0N4)
  (2S)-2-[5-amino-1-(5-phospho-beta-D-ribosyl)imidazole-4-carboxamido]succinate = 5-amino-1-(5-phospho-beta-D-ribosyl)imidazole-4-carboxamide + fumarate [RHEA:23920]
  N(6)-(1,2-dicarboxyethyl)-AMP = fumarate + AMP [RHEA:16853]
